Organism: Mangrovibacterium marinum. Proteins placed by automatic annotation (unreviewed entries).

Sub-pathway: (S)-dihydroorotate from bicarbonate
Step 1 of 3: carbamoyl-phosphate synthase (glutamine-hydrolyzing) (EC 6.3.5.5); glutaminase (EC 3.5.1.2). Genes: carA (C8N47_108120, A0A2T5C1S2)
  hydrogencarbonate + L-glutamine + 2 ATP + H2O = carbamoyl phosphate + L-glutamate + 2 ADP + phosphate + 2 H(+) [RHEA:18633]
  L-glutamine + H2O = L-glutamate + NH4(+) [RHEA:15889]
Step 2 of 3: aspartate carbamoyltransferase (EC 2.1.3.2). Genes: pyrB (C8N47_11329, A0A2T5BZP9)
  carbamoyl phosphate + L-aspartate = N-carbamoyl-L-aspartate + phosphate + H(+) [RHEA:20013]

Sub-pathway: UMP from orotate
Step 1 of 2: orotate phosphoribosyltransferase (EC 2.4.2.10). Genes: pyrE (C8N47_102281, A0A2T5C5W3)
  orotidine 5'-phosphate + diphosphate = orotate + 5-phospho-alpha-D-ribose 1-diphosphate [RHEA:10380]
Step 2 of 2: orotidine-5'-phosphate decarboxylase (EC 4.1.1.23). Genes: pyrF (C8N47_109108, A0A2T5C188)
  orotidine 5'-phosphate + H(+) = UMP + CO2 [RHEA:11596]

Not placed at a step:
Member. Genes: pyrD (C8N47_105172, A0A2T5C3I2)
  (S)-dihydroorotate + A = orotate + AH2 [RHEA:18073]
Member: dihydrouracil dehydrogenase (NAD(+)) (EC 1.3.1.1). Genes: C8N47_104192 (A0A2T5C494)
  5,6-dihydrothymine + NAD(+) = thymine + NADH + H(+) [RHEA:28791]
  5,6-dihydrouracil + NAD(+) = uracil + NADH + H(+) [RHEA:20189]
Other members. Genes: C8N47_12137 (A0A2T5BY96), C8N47_11527 (A0A2T5BZA5)

Pathway: UMP biosynthesis via de novo pathway (pyrimidine metabolism) in Mangrovibacterium marinum.
